Organism: Cryobacterium glaciale. Proteins placed by automatic annotation (unreviewed entries).

Sub-pathway: L-leucine from 3-methyl-2-oxobutanoate
Step 1 of 4: 2-isopropylmalate synthase (EC 2.3.3.13). Genes: leuA (E3O06_15615, A0A4R8UTH7)
  3-methyl-2-oxobutanoate + acetyl-CoA + H2O = (2S)-2-isopropylmalate + CoA + H(+) [RHEA:21524]
Step 2 of 4: 3-isopropylmalate dehydratase (EC 4.2.1.33). Genes: leuC (E3O06_16420, A0A4R8UN58), leuD (E3O06_16425, A0A4R8UQT7)
  (2R,3S)-3-isopropylmalate = (2S)-2-isopropylmalate [RHEA:32287]
Step 3 of 4: 3-isopropylmalate dehydrogenase (EC 1.1.1.85). Genes: leuB (E3O06_16095, A0A4R8US52)
  (2R,3S)-3-isopropylmalate + NAD(+) = 4-methyl-2-oxopentanoate + CO2 + NADH [RHEA:32271]
Step 4 of 4: branched-chain-amino-acid transaminase (EC 2.6.1.42). Genes: E3O06_16100 (A0A4V3I7L0)
  L-leucine + 2-oxoglutarate = 4-methyl-2-oxopentanoate + L-glutamate [RHEA:18321]
  L-valine + 2-oxoglutarate = 3-methyl-2-oxobutanoate + L-glutamate [RHEA:24813]
  L-isoleucine + 2-oxoglutarate = (S)-3-methyl-2-oxopentanoate + L-glutamate [RHEA:24801]

Pathway: L-leucine biosynthesis (amino-acid biosynthesis) in Cryobacterium glaciale.
